Phenylalanine, tyrosine and tryptophan biosynthesis - Rhodococcus ruber
KEGG pathway rrz00400
Organism: Rhodococcus ruber (Prokaryotes > Bacteria > Actinomycetota > Rhodococcus)
Derived from the reference map by orthology, which does not show that the pathway is active here.
Class: Metabolism > Amino acid metabolism

Shikimate pathway, phosphoenolpyruvate + erythrose-4P => chorismate (module M00022, complete in this genome)
Step 1: Phosphoenolpyruvate + D-Erythrose 4-phosphate => 2-Dehydro-3-deoxy-D-arabino-heptonate 7-phosphate. Phosphoenolpyruvate + D-Erythrose 4-phosphate + H2O <=> 2-Dehydro-3-deoxy-D-arabino-heptonate 7-phosphate + Orthophosphate (R01826, EC 2.5.1.54). Catalysed by 3-deoxy-7-phosphoheptulonate synthase: CS378_05110, CS378_21155.
Step 2: 2-Dehydro-3-deoxy-D-arabino-heptonate 7-phosphate => 3-Dehydroquinate. 2-Dehydro-3-deoxy-D-arabino-heptonate 7-phosphate <=> 3-Dehydroquinate + Orthophosphate (R03083, EC 4.2.3.4). Catalysed by 3-dehydroquinate synthase: CS378_02765.
Step 3: 3-Dehydroquinate <=> 3-Dehydroshikimate. 3-Dehydroquinate <=> 3-Dehydroshikimate + H2O (R03084, EC 4.2.1.10). Catalysed by 3-dehydroquinate dehydratase II: aroQ (CS378_14680).
Step 4: 3-Dehydroshikimate <=> Shikimate. Shikimate + NADP+ <=> 3-Dehydroshikimate + NADPH + H+ (R02413, EC 1.1.1.25). Catalysed by shikimate dehydrogenase: CS378_24970.
Step 5: Shikimate => Shikimate 3-phosphate. ATP + Shikimate <=> ADP + Shikimate 3-phosphate (R02412, EC 2.7.1.71). Catalysed by shikimate kinase: CS378_02760.
Step 6: Shikimate 3-phosphate <=> 5-O-(1-Carboxyvinyl)-3-phosphoshikimate. Phosphoenolpyruvate + Shikimate 3-phosphate <=> Orthophosphate + 5-O-(1-Carboxyvinyl)-3-phosphoshikimate (R03460, EC 2.5.1.19). Catalysed by 3-phosphoshikimate 1-carboxyvinyltransferase: aroA (CS378_06665).
Step 7: 5-O-(1-Carboxyvinyl)-3-phosphoshikimate => Chorismate. 5-O-(1-Carboxyvinyl)-3-phosphoshikimate <=> Chorismate + Orthophosphate (R01714, EC 4.2.3.5). Catalysed by chorismate synthase: CS378_02755.

Tryptophan biosynthesis, chorismate => tryptophan (module M00023, partly present)
Step 1: Chorismate => Anthranilate. Chorismate + Ammonia <=> Anthranilate + Pyruvate + H2O (R00985, EC 4.1.3.27). Catalysed by anthranilate synthase component I: CS378_04535. Alternatively: Chorismate + L-Glutamine <=> Anthranilate + Pyruvate + L-Glutamate (R00986, EC 4.1.3.27). Catalysed by anthranilate synthase component I: CS378_04535.
Step 2: Anthranilate <=> N-(5-Phospho-D-ribosyl)anthranilate. N-(5-Phospho-D-ribosyl)anthranilate + Diphosphate <=> Anthranilate + 5-Phospho-alpha-D-ribose 1-diphosphate (R01073, EC 2.4.2.18). Catalysed by anthranilate phosphoribosyltransferase: trpD (CS378_05180).
Step 3: N-(5-Phospho-D-ribosyl)anthranilate <=> 1-(2-Carboxyphenylamino)-1-deoxy-D-ribulose 5-phosphate (R03509, EC 5.3.1.24). Catalysed by phosphoribosyl isomerase A: CS378_04585.
Step 4: 1-(2-Carboxyphenylamino)-1-deoxy-D-ribulose 5-phosphate <=> Indoleglycerol phosphate. 1-(2-Carboxyphenylamino)-1-deoxy-D-ribulose 5-phosphate <=> Indoleglycerol phosphate + CO2 + H2O (R03508, EC 4.1.1.48). Catalysed by indole-3-glycerol phosphate synthase: CS378_04525.
Step 5: Indoleglycerol phosphate <=> L-Tryptophan. L-Serine + Indoleglycerol phosphate <=> L-Tryptophan + D-Glyceraldehyde 3-phosphate + H2O (R02722, EC 4.2.1.20). Catalysed by tryptophan synthase alpha chain: CS378_04515; tryptophan synthase beta chain: trpB (CS378_04520); tryptophan synthase beta chain: CS378_23745.

Phenylalanine biosynthesis, chorismate => phenylpyruvate => phenylalanine (module M00024, partly present)
Step 1: Chorismate <=> Prephenate (R01715, EC 5.4.99.5). Catalysed by chorismate mutase: CS378_04770, CS378_04810, CS378_21885, CS378_24725.
Step 2: Prephenate => Phenylpyruvate. Prephenate <=> Phenylpyruvate + H2O + CO2 (R01373, EC 4.2.1.51). Catalysed by prephenate dehydratase: CS378_17245.
Step 3: Phenylpyruvate <=> L-Phenylalanine. L-Phenylalanine + 2-Oxoglutarate <=> Phenylpyruvate + L-Glutamate (R00694, EC 2.6.1.9). Catalysed by histidinol-phosphate aminotransferase: CS378_04610, hisC (CS378_17880).

Tyrosine biosynthesis, chorismate => HPP => tyrosine (module M00025, partly present)
Step 1: Chorismate <=> Prephenate. Reaction R01715 (CS378_04770, CS378_04810, CS378_21885, CS378_24725), as in step 1 of module M00024.
Step 2: Prephenate <=> 3-(4-Hydroxyphenyl)pyruvate. Prephenate + NAD+ <=> 3-(4-Hydroxyphenyl)pyruvate + CO2 + NADH + H+ (R01728, EC 1.3.1.12). Catalysed by prephenate dehydrogenase: CS378_17960.
Step 3: 3-(4-Hydroxyphenyl)pyruvate <=> L-Tyrosine. L-Tyrosine + 2-Oxoglutarate <=> 3-(4-Hydroxyphenyl)pyruvate + L-Glutamate (R00734, EC 2.6.1.9). Catalysed by histidinol-phosphate aminotransferase: CS378_04610, hisC.

Further reactions
* L-Arogenate => L-Phenylalanine. L-Arogenate <=> L-Phenylalanine + H2O + CO2 (R00691, EC 4.2.1.51). Catalysed by prephenate dehydratase: CS378_17245.
* 3-Dehydroshikimate => 3,4-Dihydroxybenzoate. 3-Dehydroshikimate <=> 3,4-Dihydroxybenzoate + H2O (R01627, EC 4.2.1.118). Catalysed by 3-dehydroshikimate dehydratase: CS378_14685.
* Shikimate <=> 3-Dehydroshikimate. Shikimate + NAD+ <=> 3-Dehydroshikimate + NADH + H+ (R06847, EC 1.1.1.24). Catalysed by quinate/shikimate dehydrogenase (NAD+): CS378_00720, CS378_14840.
* Indoleglycerol phosphate <=> Indole. Indoleglycerol phosphate <=> Indole + D-Glyceraldehyde 3-phosphate (R02340, EC 4.2.1.20). Catalysed by tryptophan synthase alpha chain: CS378_04515; tryptophan synthase beta chain: trpB; tryptophan synthase beta chain: CS378_23745.
* Indole => L-Tryptophan. L-Serine + Indole <=> L-Tryptophan + H2O (R00674, EC 4.2.1.20). Catalysed by tryptophan synthase alpha chain: CS378_04515; tryptophan synthase beta chain: trpB; tryptophan synthase beta chain: CS378_23745.
* Quinate <=> 3-Dehydroquinate. Quinate + NAD+ <=> 3-Dehydroquinate + NADH + H+ (R01872, EC 1.1.1.24). Catalysed by quinate/shikimate dehydrogenase (NAD+): CS378_00720, CS378_14840.

Compounds on the reference map, across all species
Phosphoenolpyruvate; L-Tryptophan; L-Phenylalanine; L-Tyrosine; Anthranilate; 5-Phospho-alpha-D-ribose 1-diphosphate; Phenylpyruvate; 3,4-Dihydroxybenzoate; Chorismate; Prephenate; D-Erythrose 4-phosphate; Quinate; D-Fructose 1,6-bisphosphate; L-Aspartate 4-semialdehyde; Indole; Shikimate; 3-Hydroxybenzoate; L-Arogenate; 3-Dehydroquinate; D-Fructose 1-phosphate; 3-(4-Hydroxyphenyl)pyruvate; 5-O-(1-Carboxyvinyl)-3-phosphoshikimate; 1-(2-Carboxyphenylamino)-1-deoxy-D-ribulose 5-phosphate; 3-Dehydroshikimate; Shikimate 3-phosphate; Indoleglycerol phosphate; N-(5-Phospho-D-ribosyl)anthranilate; 2-Dehydro-3-deoxy-D-arabino-heptonate 7-phosphate; 6-Deoxy-5-ketofructose 1-phosphate; 2-Amino-3,7-dideoxy-D-threo-hept-6-ulosonic acid; L-Homophenylalanine; 2-Oxo-4-phenylbutyric acid; 2-Benzylmalic acid; 3-Benzylmalic acid; (4R,5R)-4,5-Dihydroxycyclohexa-1(6),2-diene-1-carboxylate

Modules complete in this genome
* Shikimate pathway, phosphoenolpyruvate + erythrose-4P => chorismate (M00022)

Related pathways
* Glycolysis / Gluconeogenesis; Pentose phosphate pathway; Ubiquinone and other terpenoid-quinone biosynthesis; Tyrosine metabolism; Phenylalanine metabolism; Benzoate degradation; Tryptophan metabolism; Carbon fixation by Calvin cycle; Folate biosynthesis; Biosynthesis of siderophore group nonribosomal peptides
